# Solute transport > carrier-mediated transport > MFS-type transporter superfamily > SP-type sugar transporter activities > hexose transporter *(VGT1/2)

Organism: Solanum tuberosum
Source: MapMan bin assignment (Mercator4 v7, UniTato)

Genes assigned to this bin (2):
- Soltu.DM.03G008980
- Soltu.DM.03G020980

Identifier: 24.2.2.1.2
Parent bin: Solute transport > carrier-mediated transport > MFS-type transporter superfamily > SP-type sugar transporter activities
